Mrpl13
Organism: Mus musculus (translated from human by orthology)
Evidence: text mining, prediction, high-throughput screens or automatic expansion of pathway diagrams; not curated as such by hand
Identifier: Q9D1P0
Protein name: Large ribosomal subunit protein uL13m

Text-mined or predicted regulation:
E2f4 (Transcription factor E2F4) regulates transcription of Mrpl13 [HTRIdb, PAZAR, DoRothEA confidence D; PMID 17531812]
Transcription factors without a cited paper, each regulates transcription of Mrpl13: Cebpa, Ctcf, Foxa1, Gata2, Gata3, Hnf4a, Stat1 [PAZAR, DoRothEA confidence D]; Ets1 [JASPAR, PAZAR, DoRothEA confidence C]; Myc [RegNetwork, TRED, DoRothEA confidence D]; Tp53 [ARACNe-GTEx, PAZAR, DoRothEA confidence D]; Zzz3 [ReMap, DoRothEA confidence D]